Purine metabolism - Oceaniferula spumae
KEGG pathway osu00230
Organism: Oceaniferula spumae (Prokaryotes > Bacteria > Verrucomicrobiota > Oceaniferula)
Projected from a reference pathway through KEGG orthologs, so not all of it need apply to this organism.
Class: Metabolism > Nucleotide metabolism

Guanine ribonucleotide biosynthesis, IMP => GDP,GTP (module M00050, complete in this genome)
1. IMP => Xanthosine 5'-phosphate. IMP + NAD+ + H2O <=> Xanthosine 5'-phosphate + NADH + H+ (R01130, EC 1.1.1.205). Catalysed by IMP dehydrogenase: guaB (NT6N_06100).
2. Xanthosine 5'-phosphate => GMP. ATP + Xanthosine 5'-phosphate + Ammonia <=> AMP + Diphosphate + GMP (R01230, EC 6.3.5.2). Catalysed by GMP synthase (glutamine-hydrolysing): guaA (NT6N_06090). Alternatively: ATP + Xanthosine 5'-phosphate + L-Glutamine + H2O <=> AMP + Diphosphate + GMP + L-Glutamate (R01231, EC 6.3.5.2). Catalysed by GMP synthase (glutamine-hydrolysing): guaA.
3. GMP <=> GDP. ATP + GMP <=> ADP + GDP (R00332, EC 2.7.4.8). Catalysed by guanylate kinase: gmk (NT6N_10680).
4. GDP <=> GTP. ATP + GDP <=> ADP + GTP (R00330, EC 2.7.4.6). Catalysed by nucleoside-diphosphate kinase: NT6N_01330.

Deoxyribonucleotide biosynthesis, ADP/GDP/CDP/UDP => dATP/dGTP/dCTP/dUTP (module M00053, complete in this genome)
1. ADP => dADP. dADP + Thioredoxin disulfide + H2O <=> Thioredoxin + ADP (R02017, EC 1.17.4.1). Catalysed by ribonucleoside-diphosphate reductase alpha chain: nrdA (NT6N_25720); ribonucleoside-diphosphate reductase beta chain: NT6N_25690, nrdB (NT6N_25700).
2. dADP <=> dATP. ATP + dADP <=> ADP + dATP (R01137, EC 2.7.4.6). Catalysed by nucleoside-diphosphate kinase: NT6N_01330.
3. New starting compound: GDP => dGDP. dGDP + Thioredoxin disulfide + H2O <=> GDP + Thioredoxin (R02019, EC 1.17.4.1). Catalysed by ribonucleoside-diphosphate reductase alpha chain: nrdA; ribonucleoside-diphosphate reductase beta chain: NT6N_25690, nrdB.
4. dGDP <=> dGTP. ATP + dGDP <=> ADP + dGTP (R01857, EC 2.7.4.6). Catalysed by nucleoside-diphosphate kinase: NT6N_01330.
5. New starting compound: CDP => dCDP. dCDP + Thioredoxin disulfide + H2O <=> Thioredoxin + CDP (R02024, EC 1.17.4.1). Catalysed by ribonucleoside-diphosphate reductase alpha chain: nrdA; ribonucleoside-diphosphate reductase beta chain: NT6N_25690, nrdB.
6. dCDP => dCTP. ATP + dCDP <=> ADP + dCTP (R02326, EC 2.7.4.6). Catalysed by nucleoside-diphosphate kinase: NT6N_01330.
7. New starting compound: UDP => dUDP. dUDP + Thioredoxin disulfide + H2O <=> Thioredoxin + UDP (R02018, EC 1.17.4.1). Catalysed by ribonucleoside-diphosphate reductase alpha chain: nrdA; ribonucleoside-diphosphate reductase beta chain: NT6N_25690, nrdB.
8. dUDP => dUTP. ATP + dUDP <=> ADP + dUTP (R02331, EC 2.7.4.6). Catalysed by nucleoside-diphosphate kinase: NT6N_01330.

De novo purine biosynthesis, PRPP + glutamine => IMP (module M00048, partly present)
1. 5-Phospho-alpha-D-ribose 1-diphosphate + L-Glutamine => 5-Phosphoribosylamine. 5-Phosphoribosylamine + Diphosphate + L-Glutamate <=> L-Glutamine + 5-Phospho-alpha-D-ribose 1-diphosphate + H2O (R01072, EC 2.4.2.14). Catalysed by amidophosphoribosyltransferase: purF (NT6N_16690).
2. 5-Phosphoribosylamine => 5'-Phosphoribosylglycinamide. ATP + 5-Phosphoribosylamine + Glycine <=> ADP + Orthophosphate + 5'-Phosphoribosylglycinamide (R04144, EC 6.3.4.13). Catalysed by phosphoribosylamine---glycine ligase: purD (NT6N_39220).
3. 5'-Phosphoribosylglycinamide => 5'-Phosphoribosyl-N-formylglycinamide. 10-Formyltetrahydrofolate + 5'-Phosphoribosylglycinamide <=> Tetrahydrofolate + 5'-Phosphoribosyl-N-formylglycinamide (R04325, EC 2.1.2.2). Catalysed by phosphoribosylglycinamide formyltransferase 1: purN (NT6N_20350).
4. 5'-Phosphoribosyl-N-formylglycinamide => 2-(Formamido)-N1-(5'-phosphoribosyl)acetamidine. ATP + 5'-Phosphoribosyl-N-formylglycinamide + L-Glutamine + H2O <=> ADP + Orthophosphate + 2-(Formamido)-N1-(5'-phosphoribosyl)acetamidine + L-Glutamate (R04463, EC 6.3.5.3). Catalysed by phosphoribosylformylglycinamidine synthase: NT6N_40310.
5. 2-(Formamido)-N1-(5'-phosphoribosyl)acetamidine => Aminoimidazole ribotide. ATP + 2-(Formamido)-N1-(5'-phosphoribosyl)acetamidine <=> ADP + Orthophosphate + Aminoimidazole ribotide (R04208, EC 6.3.3.1). Catalysed by phosphoribosylformylglycinamidine cyclo-ligase: purM (NT6N_16700).
6. Aminoimidazole ribotide => 5-Carboxyamino-1-(5-phospho-D-ribosyl)imidazole. Reaction R07404. No gene is listed for this step.
7. 5-Carboxyamino-1-(5-phospho-D-ribosyl)imidazole <=> 1-(5-Phospho-D-ribosyl)-5-amino-4-imidazolecarboxylate (R07405, EC 5.4.99.18). Catalysed by 5-(carboxyamino)imidazole ribonucleotide mutase: purE-1 (NT6N_02540).
8. 1-(5-Phospho-D-ribosyl)-5-amino-4-imidazolecarboxylate <=> 1-(5'-Phosphoribosyl)-5-amino-4-(N-succinocarboxamide)-imidazole. ATP + 1-(5-Phospho-D-ribosyl)-5-amino-4-imidazolecarboxylate + L-Aspartate <=> ADP + Orthophosphate + 1-(5'-Phosphoribosyl)-5-amino-4-(N-succinocarboxamide)-imidazole (R04591, EC 6.3.2.6). Catalysed by phosphoribosylaminoimidazole-succinocarboxamide synthase: purC (NT6N_03190).
9. 1-(5'-Phosphoribosyl)-5-amino-4-(N-succinocarboxamide)-imidazole <=> 1-(5'-Phosphoribosyl)-5-amino-4-imidazolecarboxamide. 1-(5'-Phosphoribosyl)-5-amino-4-(N-succinocarboxamide)-imidazole <=> Fumarate + 1-(5'-Phosphoribosyl)-5-amino-4-imidazolecarboxamide (R04559, EC 4.3.2.2). Catalysed by adenylosuccinate lyase: NT6N_39360.
10. 1-(5'-Phosphoribosyl)-5-amino-4-imidazolecarboxamide => 1-(5'-Phosphoribosyl)-5-formamido-4-imidazolecarboxamide. 10-Formyltetrahydrofolate + 1-(5'-Phosphoribosyl)-5-amino-4-imidazolecarboxamide <=> Tetrahydrofolate + 1-(5'-Phosphoribosyl)-5-formamido-4-imidazolecarboxamide (R04560, EC 2.1.2.3). Catalysed by phosphoribosylaminoimidazolecarboxamide formyltransferase / IMP cyclohydrolase: purH (NT6N_13240).
11. 1-(5'-Phosphoribosyl)-5-formamido-4-imidazolecarboxamide <=> IMP. IMP + H2O <=> 1-(5'-Phosphoribosyl)-5-formamido-4-imidazolecarboxamide (R01127, EC 3.5.4.10). Catalysed by phosphoribosylaminoimidazolecarboxamide formyltransferase / IMP cyclohydrolase: purH.

Adenine ribonucleotide degradation, AMP => Urate (module M00958, partly present)
1. AMP => IMP. Reaction R00181. No gene is listed for this step.
2. IMP => Inosine. IMP + H2O <=> Inosine + Orthophosphate (R01126, EC 3.1.3.5). Catalysed by 5'-nucleotidase: nagD (NT6N_06170).
3. From the substrate of step 1: AMP => Adenosine. AMP + H2O <=> Adenosine + Orthophosphate (R00183, EC 3.1.3.5). Catalysed by 5'-nucleotidase: nagD.
4. Adenosine => Inosine. Adenosine + H2O <=> Inosine + Ammonia (R01560, EC 3.5.4.4). Catalysed by purine-nucleoside/S-methyl-5'-thioadenosine phosphorylase / adenosine deaminase: NT6N_37240.
5. Inosine <=> Hypoxanthine. Inosine + Orthophosphate <=> Hypoxanthine + alpha-D-Ribose 1-phosphate (R01863, EC 2.4.2.1). Catalysed by purine-nucleoside phosphorylase: deoD (NT6N_39740); purine-nucleoside/S-methyl-5'-thioadenosine phosphorylase / adenosine deaminase: NT6N_37240; purine/pyrimidine-nucleoside phosphorylase: NT6N_09920.
6. Hypoxanthine => Xanthine. Reaction R01768 or R01769. No gene is listed for this step.
7. Xanthine => Urate. Reaction R02103 or R02107. No gene is listed for this step.

Adenine ribonucleotide biosynthesis, IMP => ADP,ATP (module M00049, partly present)
1. IMP => N6-(1,2-Dicarboxyethyl)-AMP. GTP + IMP + L-Aspartate <=> GDP + Orthophosphate + N6-(1,2-Dicarboxyethyl)-AMP (R01135, EC 6.3.4.4). Catalysed by adenylosuccinate synthase: purA (NT6N_37420).
2. N6-(1,2-Dicarboxyethyl)-AMP => AMP. N6-(1,2-Dicarboxyethyl)-AMP <=> Fumarate + AMP (R01083, EC 4.3.2.2). Catalysed by adenylosuccinate lyase: NT6N_39360.
3. AMP <=> ADP. Reaction R00127 or R00333. No gene is listed for this step.
4. ADP <=> ATP. ATP + NDP <=> ADP + Nucleoside triphosphate (R00331, EC 2.7.4.6). Catalysed by nucleoside-diphosphate kinase: NT6N_01330.

Guanine ribonucleotide degradation, GMP => Urate (module M00959, partly present)
1. GMP => Guanosine. GMP + H2O <=> Guanosine + Orthophosphate (R01227, EC 3.1.3.5). Catalysed by 5'-nucleotidase: nagD.
2. Guanosine <=> Guanine. Guanosine + Orthophosphate <=> Guanine + alpha-D-Ribose 1-phosphate (R02147, EC 2.4.2.1). Catalysed by purine-nucleoside phosphorylase: deoD; purine-nucleoside/S-methyl-5'-thioadenosine phosphorylase / adenosine deaminase: NT6N_37240; purine/pyrimidine-nucleoside phosphorylase: NT6N_09920.
3. Guanine => Xanthine. Reaction R01676. No gene is listed for this step.
4. Xanthine => Urate. Reaction R02103 or R02107. No gene is listed for this step.

Further reactions
D-Ribose 5-phosphate => 5-Phospho-alpha-D-ribose 1-diphosphate. ATP + D-Ribose 5-phosphate <=> AMP + 5-Phospho-alpha-D-ribose 1-diphosphate (R01049, EC 2.7.6.1). Catalysed by ribose-phosphate pyrophosphokinase: prs (NT6N_17810).
1-(5'-Phosphoribosyl)-5-amino-4-imidazolecarboxamide <=> 5-Amino-4-imidazolecarboxyamide. 1-(5'-Phosphoribosyl)-5-amino-4-imidazolecarboxamide + Diphosphate <=> 5-Amino-4-imidazolecarboxyamide + 5-Phospho-alpha-D-ribose 1-diphosphate (R04378, EC 2.4.2.7). Catalysed by adenine phosphoribosyltransferase: apt (NT6N_38470).
Hypoxanthine => IMP. IMP + Diphosphate <=> Hypoxanthine + 5-Phospho-alpha-D-ribose 1-diphosphate (R01132, EC 2.4.2.8). Catalysed by hypoxanthine phosphoribosyltransferase: NT6N_34030.
Adenine <=> Deoxyadenosine. Deoxyadenosine + Orthophosphate <=> Adenine + 2-Deoxy-D-ribose 1-phosphate (R02557, EC 2.4.2.1). Catalysed by purine-nucleoside phosphorylase: deoD.
dAMP <=> Deoxyadenosine. dAMP + H2O <=> Deoxyadenosine + Orthophosphate (R02088, EC 3.1.3.5). Catalysed by 5'-nucleotidase: nagD.
Deoxyinosine <=> Hypoxanthine. Deoxyinosine + Orthophosphate <=> Hypoxanthine + 2-Deoxy-D-ribose 1-phosphate (R02748, EC 2.4.2.1). Catalysed by purine-nucleoside phosphorylase: deoD.
AMP <=> Adenine. AMP + Diphosphate <=> Adenine + 5-Phospho-alpha-D-ribose 1-diphosphate (R00190, EC 2.4.2.7). Catalysed by adenine phosphoribosyltransferase: apt.
Adenosine <=> Adenine. Adenosine + Orthophosphate <=> Adenine + alpha-D-Ribose 1-phosphate (R01561, EC 2.4.2.1). Catalysed by purine-nucleoside phosphorylase: deoD; purine-nucleoside/S-methyl-5'-thioadenosine phosphorylase / adenosine deaminase: NT6N_37240; purine/pyrimidine-nucleoside phosphorylase: NT6N_09920.
Xanthine => Xanthosine 5'-phosphate. Xanthosine 5'-phosphate + Diphosphate <=> Xanthine + 5-Phospho-alpha-D-ribose 1-diphosphate (R02142, EC 2.4.2.8). Catalysed by hypoxanthine phosphoribosyltransferase: NT6N_34030.
Xanthosine 5'-phosphate => Xanthosine. Xanthosine 5'-phosphate + H2O <=> Xanthosine + Orthophosphate (R02719, EC 3.1.3.5). Catalysed by 5'-nucleotidase: nagD.
Xanthosine <=> Xanthine. Xanthosine + Orthophosphate <=> Xanthine + alpha-D-Ribose 1-phosphate (R02297, EC 2.4.2.1). Catalysed by purine-nucleoside phosphorylase: deoD; purine/pyrimidine-nucleoside phosphorylase: NT6N_09920.
ATP => AMP. ATP + H2O <=> AMP + Diphosphate (R00087, EC 3.6.1.9). Catalysed by nucleoside triphosphate diphosphatase: NT6N_34710.
ATP => 3',5'-Cyclic AMP. ATP <=> 3',5'-Cyclic AMP + Diphosphate (R00089, EC 4.6.1.1). Catalysed by adenylate cyclase: NT6N_14460, NT6N_23400.
3',5'-Cyclic AMP => AMP. 3',5'-Cyclic AMP + H2O <=> AMP (R00191, EC 3.1.4.53). Catalysed by 3',5'-cyclic-AMP phosphodiesterase: NT6N_21170.
Guanine => GMP. GMP + Diphosphate <=> Guanine + 5-Phospho-alpha-D-ribose 1-diphosphate (R01229, EC 2.4.2.8). Catalysed by hypoxanthine phosphoribosyltransferase: NT6N_34030.
dGTP => dGMP. dGTP + H2O <=> dGMP + Diphosphate (R01855, EC 3.6.1.-). Catalysed by XTP/dITP diphosphohydrolase: NT6N_19950.
dGMP <=> Deoxyguanosine. dGMP + H2O <=> Deoxyguanosine + Orthophosphate (R01968, EC 3.1.3.5). Catalysed by 5'-nucleotidase: nagD.
dGMP <=> dGDP. ATP + dGMP <=> ADP + dGDP (R02090, EC 2.7.4.8). Catalysed by guanylate kinase: gmk.
N6-Succino-2-amino-2'-deoxyadenylate => dZMP. N6-Succino-2-amino-2'-deoxyadenylate <=> dZMP + Fumarate (R12851, EC 4.3.2.2). Catalysed by adenylosuccinate lyase: NT6N_39360.
dZMP => dZDP. dZMP + ATP <=> dZDP + ADP (R12852, EC 2.7.4.8). Catalysed by guanylate kinase: gmk.
dZDP => dZTP. dZDP + ATP <=> dZTP + ADP (R12853, EC 2.7.4.6). Catalysed by nucleoside-diphosphate kinase: NT6N_01330.
Deoxyguanosine <=> Guanine. Deoxyguanosine + Orthophosphate <=> Guanine + 2-Deoxy-D-ribose 1-phosphate (R01969, EC 2.4.2.1). Catalysed by purine-nucleoside phosphorylase: deoD.
dGTP => Deoxyguanosine. dGTP + H2O <=> Deoxyguanosine + Triphosphate (R01856, EC 3.1.5.1). Catalysed by dGTPase: NT6N_06850.
GTP => GMP. GTP + H2O <=> GMP + Diphosphate (R00426, EC 3.6.1.9). Catalysed by nucleoside triphosphate diphosphatase: NT6N_34710.
Guanosine 3'-diphosphate 5'-triphosphate <=> Guanosine 3',5'-bis(diphosphate). Guanosine 3'-diphosphate 5'-triphosphate + H2O <=> Guanosine 3',5'-bis(diphosphate) + Orthophosphate (R03409, EC 3.6.1.11, 3.6.1.40). Catalysed by exopolyphosphatase / guanosine-5'-triphosphate,3'-diphosphate pyrophosphatase: NT6N_05630.
GTP => 3',5'-Cyclic GMP. GTP <=> 3',5'-Cyclic GMP + Diphosphate (R00434, EC 4.6.1.1). Catalysed by adenylate cyclase: NT6N_14460, NT6N_23400.
IDP <=> ITP. ATP + IDP <=> ADP + ITP (R00722, EC 2.7.4.6). Catalysed by nucleoside-diphosphate kinase: NT6N_01330.
ITP => IMP. ITP + H2O <=> IMP + Diphosphate (R00720, EC 3.6.1.66). Catalysed by XTP/dITP diphosphohydrolase: NT6N_19950; nucleoside triphosphate diphosphatase: NT6N_34710.
ADP-ribose => D-Ribose 5-phosphate. ADP-ribose + H2O <=> AMP + D-Ribose 5-phosphate (R01054, EC 3.6.1.13, 3.6.1.-). Catalysed by ADP-ribose diphosphatase: NT6N_33660.
alpha-D-Ribose 1-phosphate <=> D-Ribose 5-phosphate (R01057, EC 5.4.2.2, 5.4.2.7). Catalysed by phosphoglucomutase: pgcA (NT6N_28990); phosphopentomutase: deoB (NT6N_39750).
XTP => Xanthosine 5'-phosphate. XTP + H2O <=> Xanthosine 5'-phosphate + Diphosphate (R02720, EC 3.6.1.66). Catalysed by XTP/dITP diphosphohydrolase: NT6N_19950.
dIDP <=> dITP. ATP + dIDP <=> ADP + dITP (R03530, EC 2.7.4.6). Catalysed by nucleoside-diphosphate kinase: NT6N_01330.
dITP => 2'-Deoxyinosine 5'-phosphate. dITP + H2O <=> 2'-Deoxyinosine 5'-phosphate + Diphosphate (R03531, EC 3.6.1.66). Catalysed by XTP/dITP diphosphohydrolase: NT6N_19950.
2',3'-Cyclic AMP => 3'-AMP. 2',3'-Cyclic AMP + H2O <=> 3'-AMP (R03537, EC 3.1.4.16). Catalysed by 2',3'-cyclic-nucleotide 2'-phosphodiesterase: NT6N_05180.
2',3'-Cyclic GMP => Guanosine 3'-phosphate. 2',3'-Cyclic GMP + H2O <=> Guanosine 3'-phosphate (R05135, EC 3.1.4.16). Catalysed by 2',3'-cyclic-nucleotide 2'-phosphodiesterase: NT6N_05180.
Sulfate => Adenylyl sulfate. ATP + Sulfate <=> Diphosphate + Adenylyl sulfate (R00529, EC 2.7.7.4). Catalysed by sulfate adenylyltransferase subunit 1: cysN (NT6N_18190); sulfate adenylyltransferase subunit 2: cysD (NT6N_18200).
Adenylyl sulfate => 3'-Phosphoadenylyl sulfate. ATP + Adenylyl sulfate <=> ADP + 3'-Phosphoadenylyl sulfate (R00509, EC 2.7.1.25). Catalysed by adenylylsulfate kinase: cysC (NT6N_18210).

Modules complete in this genome
Guanine ribonucleotide biosynthesis, IMP => GDP,GTP (M00050)
Deoxyribonucleotide biosynthesis, ADP/GDP/CDP/UDP => dATP/dGTP/dCTP/dUTP (M00053)
PRPP biosynthesis, ribose-5P => PRPP (M00005)
